Ubiquitin mediated proteolysis - Hippoglossus hippoglossus (Atlantic halibut)
KEGG pathway hhip04120
Organism: Hippoglossus hippoglossus (Atlantic halibut) (Eukaryotes > Animals > Fishes > other Teleostei)
Genes are placed on KEGG's reference pathway by orthology. The organism may not use every step.
Class: Genetic Information Processing > Folding, sorting and degradation

Protein ubiquitination plays an important role in eukaryotic cellular processes. It mainly functions as a signal for 26S proteasome dependent protein degradation. The addition of ubiquitin to proteins being degraded is performed by a reaction cascade consisting of three enzymes, named E1 (ubiquitin activating enzyme), E2 (ubiquitin conjugating enzyme), and E3 (ubiquitin ligase). Each E3 has specificity to its substrate, or proteins to be targeted by ubiquitination. Many E3s are discovered in eukaryotes and they are classified into four types: HECT type, U-box type, single RING-finger type, and multi-subunit RING-finger type. Multi-subunit RING-finger E3s are exemplified by cullin-Rbx E3s and APC/C. They consist of a RING-finger-containing subunit (RBX1 or RBX2) that functions to bind E2s, a scaffold-like cullin molecule, adaptor proteins, and a target recognizing subunit that binds substrates.

Genes
117752369: breast cancer type 1 susceptibility protein homolog isoform X1 [K10605; EC 2.3.2.27]
stub1 (117752599): E3 ubiquitin-protein ligase CHIP [K09561; EC 2.3.2.27]
117752762: elongin-B-like [K03873]
anapc16 (117752910): anaphase-promoting complex subunit 16 [K25229]
ube2ib (117752937): SUMO-conjugating enzyme UBC9-A [K10577]
ube2d1b (117753256): ubiquitin-conjugating enzyme E2 D1b [K06689; EC 2.3.2.23]
117753308: suppressor of cytokine signaling 3 [K04696]
117753552: cullin 1 [K03347]
flj11011l (117753676): probable ubiquitin-conjugating enzyme E2 W-B isoform X1 [K10688; EC 2.3.2.23, 2.3.2.25]
eloca (117753677): elongin C paralog a [K03872]
nedd4a (117753785): E3 ubiquitin-protein ligase NEDD4a isoform X1 [K10591; EC 2.3.2.26]
cul2 (117753993): cullin-2 [K03870]
ube3c (117754013): ubiquitin-protein ligase E3C [K10589; EC 2.3.2.26]
117754283: NEDD4-like E3 ubiquitin-protein ligase WWP1 isoform X1 [K05633; EC 2.3.2.26]
traf6 (117754467): TNF receptor-associated factor 6 [K03175; EC 2.3.2.27]
ube2g2 (117754484): ubiquitin-conjugating enzyme E2 G2 [K04555; EC 2.3.2.23]
ube2al (117754635): ubiquitin conjugating enzyme E2 A, like isoform X1 [K10573; EC 2.3.2.23]
ube2f (117754787): NEDD8-conjugating enzyme UBE2F [K10687; EC 2.3.2.34]
cdc16 (117754796): cell division cycle protein 16 homolog [K03353]
mid1 (117754888): E3 ubiquitin-protein ligase Midline-1 isoform X1 [K08285; EC 2.3.2.27]
si:rp71-68n21.9 (117754981): kelch-like protein 9 [K10447]
keap1a (117755725): kelch-like ECH-associated protein 1A [K10456]
117756070: E3 SUMO-protein ligase PIAS1-like isoform X1 [K04706; EC 2.3.2.-]
117756336: ubiquitin-conjugating enzyme E2 D2-like isoform X1 [K06689; EC 2.3.2.23]
mdm2 (117757032): E3 ubiquitin-protein ligase Mdm2 [K06643; EC 2.3.2.27]
ube2q1 (117757196): ubiquitin-conjugating enzyme E2 Q1 isoform X1 [K10582; EC 2.3.2.23]
ube2h (117757240): ubiquitin-conjugating enzyme E2 H [K10576; EC 2.3.2.23]
ube2nb (117757558): ubiquitin-conjugating enzyme E2Nb [K10580; EC 2.3.2.23]
ube2j1 (117758196): ubiquitin-conjugating enzyme E2 J1 [K10578; EC 2.3.2.23]
ddb1 (117758434): DNA damage-binding protein 1 [K10610]
cul4a (117758785): cullin-4A isoform X1 [K10609]
117759343: ubiquitin-conjugating enzyme E2-17 kDa-like [K06689; EC 2.3.2.23]
pias4a (117759679): E3 SUMO-protein ligase PIAS4-A [K16065; EC 2.3.2.27]
anapc11 (117759694): anaphase-promoting complex subunit 11 [K03358]
117759717: LOW QUALITY PROTEIN: E3 ubiquitin-protein ligase SMURF2-like [K04678; EC 2.3.2.26]
herc2 (117759749): LOW QUALITY PROTEIN: E3 ubiquitin-protein ligase HERC2 [K10595; EC 2.3.2.26]
uba52 (117759863): ubiquitin-60S ribosomal protein L40 [K02927]
anapc4 (117759869): anaphase-promoting complex subunit 4 [K03351]
uba6 (117760007): ubiquitin-like modifier-activating enzyme 6 [K10699; EC 6.2.1.45]
117760042: ubiquitin-conjugating enzyme E2 R2-like [K02207; EC 2.3.2.23]
ube3a (117760352): ubiquitin-protein ligase E3A [K10587; EC 2.3.2.26]
117760516: cell division cycle 20-like protein 1, cofactor of APC complex [K03364]
uba7 (117761247): ubiquitin-like modifier-activating enzyme 1 [K03178; EC 6.2.1.45]
uba3 (117761467): NEDD8-activating enzyme E1 catalytic subunit isoform X1 [K10686; EC 6.2.1.64]
117761475: E3 ubiquitin-protein ligase Itchy-like [K05632; EC 2.3.2.26]
ube2j2 (117761565): ubiquitin-conjugating enzyme E2 J2 [K04554; EC 2.3.2.23]
ube2kb (117761649): ubiquitin-conjugating enzyme E2Kb (UBC1 homolog, yeast) isoform X1 [K04649; EC 2.3.2.23]
fbxo2 (117761889): F-box only protein 2 [K10099]
ube2c (117762161): ubiquitin-conjugating enzyme E2 C [K06688; EC 2.3.2.23]
ube2o (117762167): (E3-independent) E2 ubiquitin-conjugating enzyme UBE2O isoform X1 [K10581; EC 2.3.2.24]
ube2r2 (117762238): ubiquitin-conjugating enzyme E2 R2 [K02207; EC 2.3.2.23]
vhl (117762308): von Hippel-Lindau disease tumor suppressor [K03871]
117762580: ubiquitin-conjugating enzyme E2 Q2-like isoform X1 [K10582; EC 2.3.2.23]
siah1 (117762915): E3 ubiquitin-protein ligase Siah1 [K04506; EC 2.3.2.27]
pias1b (117762929): E3 SUMO-protein ligase PIAS1 isoform X1 [K04706; EC 2.3.2.-]
117763115: ubiquitin-conjugating enzyme E2 H-like [K10576; EC 2.3.2.23]
117763150: probable E3 ubiquitin-protein ligase HERC4 [K10614, K10615; EC 2.3.2.26, 2.3.2.26]
117763224: probable E3 ubiquitin-protein ligase HERC4 isoform X1 [K10614; EC 2.3.2.26]
117763225: probable E3 ubiquitin-protein ligase HERC4 [K10614; EC 2.3.2.26]
ube2na (117763353): ubiquitin-conjugating enzyme E2Na [K10580; EC 2.3.2.23]
uba2 (117763418): SUMO-activating enzyme subunit 2 [K10685; EC 6.2.1.45]
ddb2 (117763457): DNA damage-binding protein 2 isoform X1 [K10140]
anapc13 (117763771): anaphase-promoting complex subunit 13 [K12456]
wwp2 (117763824): NEDD4-like E3 ubiquitin-protein ligase WWP2 isoform X1 [K05630; EC 2.3.2.26]
det1 (117763876): DET1 homolog [K10571]
117763999: ubiquitin-like modifier-activating enzyme 1 [K03178; EC 6.2.1.45]
117764000: ubiquitin-like modifier-activating enzyme 1 [K03178; EC 6.2.1.45]
birc7 (117764275): baculoviral IAP repeat-containing protein 7 [K16061]
ube4b (117764574): ubiquitin conjugation factor E4 B isoform X1 [K10597; EC 2.3.2.27]
huwe1 (117764732): E3 ubiquitin-protein ligase HUWE1 isoform X1 [K10592; EC 2.3.2.26]
117764866: NEDD8-activating enzyme E1 catalytic subunit-like isoform X1 [K10686; EC 6.2.1.64]
117764958: suppressor of cytokine signaling 1 [K04694]
itchb (117765289): itchy E3 ubiquitin protein ligase b isoform X1 [K05632; EC 2.3.2.26]
socs3a (117765770): suppressor of cytokine signaling 3a [K04696]
socs1a (117765896): suppressor of cytokine signaling 1a [K04694]
anapc2 (117765976): anaphase-promoting complex subunit 2 [K03349]
117765997: E3 ubiquitin-protein ligase CHIP-like [K09561; EC 2.3.2.27]
117766105: ubiquitin-conjugating enzyme E2 I [K10577]
cdc27 (117766128): cell division cycle protein 27 homolog isoform X1 [K03350]
ube2m (117766139): NEDD8-conjugating enzyme Ubc12 [K10579; EC 2.3.2.34]
smurf2 (117766232): E3 ubiquitin-protein ligase SMURF2 isoform X1 [K04678; EC 2.3.2.26]
smurf1 (117766234): E3 ubiquitin-protein ligase SMURF1 isoform X1 [K04678; EC 2.3.2.26]
rbx1 (117766292): E3 ubiquitin-protein ligase RBX1 [K03868; EC 2.3.2.32]
mgrn1b (117766442): E3 ubiquitin-protein ligase MGRN1b isoform X1 [K10604; EC 2.3.2.27]
elob (117766849): elongin-B [K03873]
keap1b (117766871): kelch-like ECH-associated protein 1B [K10456]
ube2z (117766900): ubiquitin-conjugating enzyme E2 Z [K10585; EC 2.3.2.23]
fbxw8 (117767345): F-box/WD repeat-containing protein 8 [K10264]
rhobtb4 (117767427): rho related BTB domain containing 4 isoform X1 [K07868]
rimoc1 (117767501): UPF0600 protein C5orf51 homolog isoform X1 [K10291]
herc3 (117767502): probable E3 ubiquitin-protein ligase HERC3 [K10614; EC 2.3.2.26]
pias2 (117767844): E3 SUMO-protein ligase PIAS2 [K16063; EC 2.3.2.-]
ube2l3b (117767902): ubiquitin-conjugating enzyme E2 L3b [K04552; EC 2.3.2.23]
ercc8 (117767981): DNA excision repair protein ERCC-8 [K10570]
ppil2 (117767988): RING-type E3 ubiquitin-protein ligase PPIL2 isoform X1 [K10598; EC 5.2.1.8]
ube3b (117768078): ubiquitin-protein ligase E3B [K10588; EC 2.3.2.26]
117768136: Rho-related BTB domain-containing protein 1/2 [K07868]
anapc7 (117768196): anaphase-promoting complex subunit 7 [K03354]
117768200: ubiquitin-conjugating enzyme E2 G1-like [K10575; EC 2.3.2.23]
anapc5 (117768224): anaphase-promoting complex subunit 5 [K03352]
ube2d4 (117768331): ubiquitin-conjugating enzyme E2 D4 [K06689; EC 2.3.2.23]
ubox5 (117768334): RING finger protein 37 isoform X1 [K10600; EC 2.3.2.27]
rchy1 (117768408): RING finger and CHY zinc finger domain-containing protein 1 [K10144; EC 2.3.2.27]
fbxw11a (117769018): F-box/WD repeat-containing protein 11a isoform X1 [K03362]
xiap (117769083): E3 ubiquitin-protein ligase XIAP [K04725; EC 2.3.2.27]
syvn1 (117769095): E3 ubiquitin-protein ligase synoviolin [K10601; EC 2.3.2.27]
ube2a (117769177): ubiquitin-conjugating enzyme E2 A [K10573; EC 2.3.2.23]
117769194: ubiquitin-conjugating enzyme E2 D2-like isoform X1 [K06689; EC 2.3.2.23]
ube2d2 (117769325): ubiquitin-conjugating enzyme E2 D2 [K06689; EC 2.3.2.23]
ube2ka (117769500): ubiquitin-conjugating enzyme E2Ka (UBC1 homolog, yeast) [K04649; EC 2.3.2.23]
cul4b (117769502): cullin-4B isoform X1 [K10609]
117769841: F-box and WD-40 domain protein 7 [K10260]
prpf19 (117769851): pre-mRNA-processing factor 19 [K10599; EC 2.3.2.27]
ube2ql1 (117770530): ubiquitin-conjugating enzyme E2Q-like protein 1 [K10582; EC 2.3.2.23]
117770618: ubiquitin-conjugating enzyme E2 E2-like [K20217; EC 2.3.2.23]
ube2e1 (117771087): ubiquitin-conjugating enzyme E2 E1 isoform X1 [K20217; EC 2.3.2.23]
cdc26 (117771392): anaphase-promoting complex subunit CDC26 [K03359]
skp2 (117771425): S-phase kinase-associated protein 2 isoform X1 [K03875]
117771523: probable E3 ubiquitin-protein ligase HERC1 isoform X1 [K10594; EC 2.3.2.26]
trim32 (117771560): E3 ubiquitin-protein ligase TRIM32 [K10607; EC 2.3.2.27]
117771648: ubiquitin-conjugating enzyme E2 G1-like [K10575; EC 2.3.2.23]
nedd4l (117771673): E3 ubiquitin-protein ligase NEDD4-like isoform X1 [K13305; EC 2.3.2.26]
ube2l3a (117771810): ubiquitin-conjugating enzyme E2 L3a [K04552; EC 2.3.2.23]
117772426: ubiquitin-protein ligase E3A isoform X1 [K10587; EC 2.3.2.26]
anapc15 (117772748): anaphase-promoting complex subunit 15 [K25228]
cul3b (117772937): cullin-3b isoform X1 [K03869]
ube4a (117772949): ubiquitin conjugation factor E4 A [K10596; EC 2.3.2.27]
cbl (117772967): E3 ubiquitin-protein ligase CBL isoform X1 [K04707; EC 2.3.2.27]
117773062: LOW QUALITY PROTEIN: cullin-5-like [K10612]
rnf7 (117773188): RING-box protein 2 [K10611]
sae1 (117773312): SUMO-activating enzyme subunit 1 [K10684; EC 6.2.1.45]
trip12 (117773373): E3 ubiquitin-protein ligase TRIP12 isoform X1 [K10590; EC 2.3.2.26]
117773983: E3 ubiquitin-protein ligase CBL-like [K04707; EC 2.3.2.27]
ubb (117774023): polyubiquitin-B isoform X1 [K08770]
ube2g1a (117774110): ubiquitin-conjugating enzyme E2 G1a [K10575; EC 2.3.2.23]
birc2 (117774164): baculoviral IAP repeat-containing protein 2 [K16060]
cul5b (117774188): cullin-5 isoform X1 [K10612]
trim37 (117774205): E3 ubiquitin-protein ligase TRIM37 isoform X1 [K10608; EC 2.3.2.27]
skp1 (117774290): S-phase kinase-associated protein 1 [K03094]
klhl13 (117774460): kelch-like protein 13 isoform X1 [K10447]
ube2b (117774468): ubiquitin-conjugating enzyme E2 B [K10574; EC 2.3.2.23]
cblb (117774511): E3 ubiquitin-protein ligase CBL-B-B [K22517; EC 2.3.2.27]
cdc23 (117774911): cell division cycle protein 23 homolog [K03355]
rps27a (117775038): ubiquitin-40S ribosomal protein S27a [K02977]
herc4 (117775107): probable E3 ubiquitin-protein ligase HERC4 isoform X1 [K10615; EC 2.3.2.26]
birc6 (117775287): baculoviral IAP repeat-containing protein 6 isoform X1 [K10586; EC 2.3.2.23]
fancl (117775401): E3 ubiquitin-protein ligase FANCL isoform X1 [K10606; EC 2.3.2.27]
117775547: ubiquitin-conjugating enzyme E2 D4-like isoform X1 [K06689; EC 2.3.2.23]
prkn (117775686): E3 ubiquitin-protein ligase parkin isoform X1 [K04556; EC 2.3.2.31]
anapc1 (117776032): anaphase-promoting complex subunit 1 [K03348]
ube2s (117776176): ubiquitin-conjugating enzyme E2 S [K10583; EC 2.3.2.23]
117776229: ubiquitin-conjugating enzyme E2 E2 [K20217; EC 2.3.2.23]
117776230: ubiquitin-conjugating enzyme E2 E1 [K20217; EC 2.3.2.23]
ubr5 (117776308): E3 ubiquitin-protein ligase UBR5 isoform X1 [K10593; EC 2.3.2.26]
cblc (117776325): LOW QUALITY PROTEIN: E3 ubiquitin-protein ligase CBL-C [K22518; EC 2.3.2.27]
117776354: E3 ubiquitin-protein ligase NHLRC1-like [K10602; EC 2.3.2.27]
117777648: E3 ubiquitin-protein ligase Midline-1-like [K08285; EC 2.3.2.27]
117777680: cell division cycle 20-like protein 1, cofactor of APC complex [K03364]
117777943: cullin-3-like [K03869]
cdc34b (117778009): cell division cycle 34 homolog (S. cerevisiae) b [K02207; EC 2.3.2.23]
fzr1b (117778049): fizzy-related protein homolog [K03364]
cop1 (117778077): E3 ubiquitin-protein ligase COP1 [K10143; EC 2.3.2.27]
aire (117778476): autoimmune regulator [K10603]
117778509: cullin-3-like isoform X1 [K03869]
cdc20 (117778701): cell division cycle protein 20 homolog [K03363]
herc1 (117778937): probable E3 ubiquitin-protein ligase HERC1 isoform X1 [K10594; EC 2.3.2.26]
anapc10 (117779239): anaphase-promoting complex subunit 10 isoform X1 [K03357]

Related pathways
Proteasome
